Path2Models BMID000000142025: Aminobenzoate degradation
Organism: Collimonas fungivorans (strain Ter331)
15 reactions and 18 genes.
The model assigns no subsystems; reactions are grouped by the KEGG pathway of their KEGG reaction, so a group may be only a fragment of its pathway. Arrows are two-way because the pipeline did not curate directions.

- H2O + crotonoyl-CoA(4-) ⇌ (S)-3-hydroxybutanoyl-CoA(4-) in the intracellular. (S)-3-Hydroxybutanoyl-CoA hydro-lyase (EC 4.2.1.-, 4.2.1.116, 4.2.1.17, 4.2.1.55), encoded by CFU_0708 or CFU_1211 or CFU_2001 or MetaCyc_GJNH_2013_MONOMER.
- H2O + 4-nitrophenyl phosphate ⇌ H(+) + 4-nitrophenolate + phosphate in the intracellular. 4-Nitrophenyl phosphate phosphohydrolase (EC 3.1.3.1, 3.1.3.2, 3.1.3.41), encoded by CFU_3648 or CFU_3890 or CFU_3891 or CFU_4068 or CFU_0243.
- boric acid + phenol ⇌ phenylboronic acid + dioxygen in the intracellular. R07697 (EC 1.14.-.-), encoded by CFU_4256.
- 3 H(+) + 2-hydroxy-4-nitrophenolate + dioxygen ⇌ nitrite + H2O + benzene-1,2,4-triol in the intracellular. R05265 (EC 1.14.-.-), encoded by CFU_4256.
- H(+) + dioxygen + nitrobenzene ⇌ nitrite + catechol in the intracellular. nitrobenzene 1,2-dioxygenase (EC 1.14.-.-), encoded by CFU_4256.
- 3 H(+) + NADH(2-) + anthranilate + dioxygen ⇌ CO(2) + NH4(+) + catechol + NAD(+) in the intracellular. Anthranilate,NADH:oxygen oxidoreductase (1,2-hydroxylating, deaminating, decarboxylating) (EC 1.14.12.1), encoded by CFU_0344 or CFU_0345.
- 3 H(+) + anthranilate + dioxygen + NADPH ⇌ CO(2) + NH4(+) + catechol + NADP(+) in the intracellular. Anthranilate,NADPH:oxygen oxidoreductase (1,2-hydroxylating, deaminating, decarboxylating) (EC 1.14.12.1), encoded by CFU_0344 or CFU_0345.
- dioxygen + aniline ⇌ NH4(+) + catechol in the intracellular. aniline dioxygenase (EC 1.14.-.-), encoded by CFU_4256.
- 2 H2O + benzonitrile ⇌ NH4(+) + benzoate in the intracellular. Nitrile aminohydrolase (EC 3.5.5.1, 3.5.5.5, 3.5.5.7), encoded by CFU_3251.
- H2O + benzamide ⇌ NH4(+) + benzoate in the intracellular. Acylamide aminohydrolase (EC 3.5.1.13, 3.5.1.4, 3.5.5.1), encoded by CFU_2925.
- H2O + 3,4-dihydroxybenzoate + formaldehyde + NAD(+) ⇌ H(+) + NADH(2-) + dioxygen + vanillate in the intracellular. vanillate:oxygen oxidoreductase (demethylating) (EC 1.14.13.82), encoded by CFU_1086 or MetaCyc_GJNH_1092_MONOMER.
- H2O + vanillin + NAD(+) ⇌ 2 H(+) + NADH(2-) + vanillate in the intracellular. vanillin:NAD oxidoreductase (EC 1.2.1.67), encoded by MetaCyc_GJNH_4421_MONOMER.
- H(+) + cob(I)alamin + vanillate ⇌ 3,4-dihydroxybenzoate + Methylcobalamin in the intracellular. R07668 (EC 2.1.1.-), encoded by CFU_1086.
- 3,4-dihydroxybenzoate + 5-methyltetrahydrofolate(2-) ⇌ (6S)-5,6,7,8-tetrahydrofolate + vanillate in the intracellular. RXN-2.c (EC 2.1.1.-), encoded by CFU_1086.
- (S)-mandelate ⇌ (R)-mandelate in the intracellular. mandelate racemase (EC 5.1.2.2), encoded by MetaCyc_GJNH_2112_MONOMER.

Genes: CFU_0708, CFU_1211, CFU_2001, MetaCyc_GJNH_2013_MONOMER, CFU_3648, CFU_3890, CFU_3891, CFU_4068, CFU_0243, CFU_4256, CFU_1086, MetaCyc_GJNH_1092_MONOMER, CFU_0344, CFU_0345, CFU_3251, CFU_2925, MetaCyc_GJNH_2112_MONOMER, MetaCyc_GJNH_4421_MONOMER